A KEGG organism pathway
Organism: Salinispora arenicola (Prokaryotes > Bacteria > Actinomycetota > Salinispora)
Derived from the reference map by orthology, which does not show that the pathway is active here.

Reaction sequence 1:
Step 1: Nitrate => Nitrite. Nitrite + Acceptor + H2O <=> Nitrate + Reduced acceptor (R00798, EC 1.7.99.-). Catalysed by assimilatory nitrate reductase electron transfer subunit: Sare_4259; nitrate reductase / nitrite oxidoreductase, alpha subunit: Sare_3138, Sare_0192; nitrate reductase / nitrite oxidoreductase, beta subunit: Sare_3139, Sare_0193; assimilatory nitrate reductase catalytic subunit: Sare_4258; nitrate reductase gamma subunit: Sare_3141, Sare_0195. Alternatively: Nitrate + Hydroquinone <=> Nitrite + Quinone + H2O (R09497, EC 1.7.5.1). Catalysed by nitrate reductase / nitrite oxidoreductase, alpha subunit: Sare_3138, Sare_0192; nitrate reductase / nitrite oxidoreductase, beta subunit: Sare_3139, Sare_0193; nitrate reductase gamma subunit: Sare_3141, Sare_0195.
Step 2: Nitrite => Ammonia. Ammonia + 3 NAD+ + 2 H2O <=> Nitrite + 3 NADH + 3 H+ (R00787, EC 1.7.1.15). Catalysed by nitrite reductase (NADH) large subunit: Sare_4260; nitrite reductase (NADH) small subunit: Sare_4261.

Further reactions:
  Ammonia => L-Glutamine. ATP + L-Glutamate + Ammonia <=> ADP + Orthophosphate + L-Glutamine (R00253, EC 6.3.1.2). Catalysed by glutamine synthetase: Sare_3584, Sare_3568.
  L-Glutamate <=> Ammonia. L-Glutamate + NAD+ + H2O <=> 2-Oxoglutarate + Ammonia + NADH + H+ (R00243, EC 1.4.1.2, 1.4.1.3). Catalysed by glutamate dehydrogenase (NAD(P)+): Sare_2957; glutamate dehydrogenase: Sare_3986.
  L-Glutamate <=> Ammonia. L-Glutamate + NADP+ + H2O <=> 2-Oxoglutarate + Ammonia + NADPH + H+ (R00248, EC 1.4.1.13, 1.4.1.3). Catalysed by glutamate dehydrogenase (NAD(P)+): Sare_2957; glutamate synthase (NADPH) large chain: Sare_3392; glutamate synthase (NADPH) small chain: Sare_3391.
  L-Glutamine => L-Glutamate. 2 L-Glutamate + NADP+ <=> L-Glutamine + 2-Oxoglutarate + NADPH + H+ (R00114, EC 1.4.1.13). Catalysed by glutamate synthase (NADPH) large chain: Sare_3392; glutamate synthase (NADPH) small chain: Sare_3391.
  CO2 => HCO3-. HCO3- + H+ <=> CO2 + H2O (R10092, EC 4.2.1.1). Catalysed by carbonic anhydrase: Sare_0530, Sare_1607.
  Hydroxylamine => Ammonia. Ammonia + NAD+ + H2O <=> Hydroxylamine + NADH + H+ (R00143, EC 1.7.99.1). Catalysed by hydroxylamine reductase: Sare_4621.

Other genes on the map:
  Sare_3142: major facilitator superfamily MFS_1 [K02575]
  Sare_0190: nitrate/nitrite transporter-like protein [K02575]
  Sare_0191: major facilitator superfamily MFS_1 [K02575]
  Sare_4255: nitrite transporter [K02575]

This pathway is Nitrogen metabolism - Salinispora arenicola.
KEGG pathway saq00910
Class: Metabolism > Energy metabolism

The biological process of the nitrogen cycle is a complex interplay among different microorganisms catalyzing different reactions, where nitrogen is found in various oxidation states ranging from +5 in nitrate to -3 in ammonia. The core nitrogen cycle involves four reduction pathways and two oxidation pathways. Nitrogen fixation is the process of reducing atmospheric molecular nitrogen to ammonia, a biologically useful reduced form incorporated into amino acids and other vital compounds. The ability of fixing atmospheric nitrogen by the nitrogenase enzyme complex is present in restricted prokaryotes (diazotrophs). The other reduction pathways are assimilatory nitrate reduction and dissimilatory nitrate reduction both for conversion to ammonia, and denitrification. Denitrification is a respiration in which nitrate or nitrite is reduced as a terminal electron acceptor under low oxygen or anoxic conditions, producing gaseous nitrogen compounds (N2, NO and N2O) to the atmosphere. The two oxidation pathways are nitrification and anaerobic ammonium oxidation (anammox). Nitrification is the oxidation of ammonia (NH3) with oxygen into nitrite followed by the oxidation of nitrite into nitrate. The first step is performed by ammonia-oxidizing microorganisms (e.g., Nitrosomonas and Nitrosococcus) and the second step by nitrite-oxidizing microorganisms (e.g., Nitrobacter). Anammox is a biochemical process of oxidizing ammonium (NH4+) into dinitrogen gas (N2) using nitrite as an electron acceptor. It occurs in the anammoxosome, a membrane bound compartment inside the cytoplasm, of anammox bacteria (e.g., Planctomycetes).

Modules complete in this genome:
  Dissimilatory nitrate reduction, nitrate => ammonia (M00530)
